# Protein modification > phosphorylation > protein aspartate phosphatase superfamily > FCP phosphatase families > subcluster I phosphatase

Organism: Chenopodium quinoa
Source: MapMan bin assignment (MapMan store resource 546)

Genes assigned to this bin (9):
- aur62033596-ra
- aur62037887-ra
- aur62008554-ra
- aur62037888-ra
- aur62030089-ra
- aur62033594-ra
- aur62021537-ra
- aur62039645-ra
- aur62038217-ra

Identifier: 18.4.26.1.7
Parent bin: Protein modification > phosphorylation > protein aspartate phosphatase superfamily > FCP phosphatase families
